A KEGG organism pathway
Organism: Lytechinus variegatus (green sea urchin) (Eukaryotes > Animals > other Deuterostomes > Echinoderms)
Genes are placed on KEGG's reference pathway by orthology. The organism may not use every step.

## Interactions and regulation (reference wiring, genes placed by orthology)
- Key: -> activation, -| inhibition, => induced expression, =| repressed expression, --- binding, -+- dissociation, ..> indirect effect, -/- lost interaction, ... state change.
- amfr -> the complex of uba52 group (uba52, rps27a, 121415006 [RP-L40e], 121430485 [RP-S27Ae], 121415785 [UBB_C], 121415894 [UBB_C]) + rhot1 group (rhot1, fkbp8, tomm70, 121409172 [MFN2]) (ubiquitination)
- 121422186 [SMURF]/121423271 [SMURF] -> the complex of uba52 group + rhot1 group (ubiquitination)
- marchf5 -> the complex of uba52 group + rhot1 group (ubiquitination)
- 121421120 [AMBRA1]/121421155 [AMBRA1] -> pink1; 121411867 [HUWE1]
- pink1 -> 121405814 [BCL2L1]/121415190 [BCL2L1] (phosphorylation)
- 121405814 [BCL2L1]/121415190 [BCL2L1] -| 121408665 [PGAM5]/121408681 [PGAM5]
- 121408665 [PGAM5]/121408681 [PGAM5] -| 121429801 [FUNDC1] (dephosphorylation)
- 121429801 [FUNDC1] --- gabarap group (gabarap, map1lc3c, 121408331 [GABARAP], 121409512 [GABARAP], 121417221 [MAP1LC])
- 121411867 [HUWE1] -> the complex of uba52 group + rhot1 group (ubiquitination)
- the complex of pink1 + 121420370 [TOM40] + tomm70 + tomm20 -> 121416856 [SIAH1]/121416974 [SIAH1]; arih1; becn1
- the complex of pink1 + 121420370 [TOM40] + tomm70 + tomm20 -> 121412900 [PARK2]/121413710 [PARK2] (phosphorylation)
- arih1 -> the complex of uba52 group + rhot1 group (ubiquitination)
- 121416856 [SIAH1]/121416974 [SIAH1] -> the complex of uba52 group + rhot1 group (ubiquitination)
- 121412900 [PARK2]/121413710 [PARK2] -> the complex of uba52 group + rhot1 group (ubiquitination)
- 121412900 [PARK2]/121413710 [PARK2] -| 121409172 [MFN2]
- 121409172 [MFN2] --- opa1
- mul1 -> the complex of uba52 group + rhot1 group (ubiquitination)
- 121410115 [TBK1]/121411803 [TBK1] -> sqstm1 (phosphorylation)
- sqstm1 --- gabarap group
- usp8 -> 121412900 [PARK2]/121413710 [PARK2]
- 121408850 [USP30] -| rhot1 group
- rhot1 group --- 121410553 [TAX1BP1]; sqstm1; nbr1
- 121410553 [TAX1BP1] --- gabarap group
- nbr1 --- gabarap group
- 121407264 [CSNK2A]/121407326 [CSNK2A]/121428621 [CSNK2B] -| 121429801 [FUNDC1] (phosphorylation)
- 121430675 [SRC]/121430693 [SRC] -| 121429801 [FUNDC1] (phosphorylation)
- 121424676 [BNIP3] --- gabarap group
- 121424924 [EIF2AK3] -> 121430679 [EIF2S1] (phosphorylation)
- rras2 group (rras2, 121417405 [KRAS], 121417410 [KRAS], 121426070 [MRAS], 121426202 [MRAS]) -> 121418593 [HIF1A] (indirect effect)
- 121418593 [HIF1A] => 121424676 [BNIP3]
- 121431807 [JNK] -> 121423647 [JUN] (phosphorylation)
- fkbp8 --- gabarap group
- mul1 --- gabarap group
- samm50 --- gabarap group
- phb2 --- gabarap group
- mtx2/mtx1 --- gabarap group
- 121408980 [RABGEF1] -> 121424059 [RAB5B]
- the complex of 121405920 [MON1] + ccz1b -> 121410517 [RAB7A]
- 121412900 [PARK2]/121413710 [PARK2] -> 121410498 [TFE3] (indirect effect)
- fis1 -> tbc1d15/121413913 [TBC1D15]
- tbc1d15/121413913 [TBC1D15] -> 121410517 [RAB7A]

## Genes
- 121421120: LOW QUALITY PROTEIN: activating molecule in BECN1-regulated autophagy protein 1-like [K17985]
- 121421155: activating molecule in BECN1-regulated autophagy protein 1-like [K17985]
- pink1 (121427153): serine/threonine-protein kinase PINK1, mitochondrial-like isoform X1 [K05688; EC 2.7.11.1]
- 121420370: mitochondrial import receptor subunit TOM40 homolog [K11518]
- tomm20 (121419241): mitochondrial import receptor subunit TOM20 homolog [K17770]
- tomm70 (121420090): mitochondrial import receptor subunit TOM70-like [K17768]
- 121412900: E3 ubiquitin-protein ligase parkin-like [K04556; EC 2.3.2.31]
- 121413710: E3 ubiquitin-protein ligase parkin-like [K04556; EC 2.3.2.31]
- marchf5 (121425029): E3 ubiquitin-protein ligase MARCHF5-like [K10660; EC 2.3.2.27]
- 121422186: hexosaminidase D-like [K04678; EC 2.3.2.26]
- 121423271: E3 ubiquitin-protein ligase SMURF2-like [K04678; EC 2.3.2.26]
- amfr (121408256): E3 ubiquitin-protein ligase AMFR-like [K10636; EC 2.3.2.36]
- mul1 (121409193): mitochondrial ubiquitin ligase activator of NFKB 1-like [K15688; EC 2.3.2.27]
- 121411867: LOW QUALITY PROTEIN: E3 ubiquitin-protein ligase HUWE1-like [K10592; EC 2.3.2.26]
- 121416856: E3 ubiquitin-protein ligase SIAH1 isoform X1 [K04506; EC 2.3.2.27]
- 121416974: E3 ubiquitin-protein ligase SIAH1 isoform X1 [K04506; EC 2.3.2.27]
- arih1 (121415203): E3 ubiquitin-protein ligase arih1-like [K11968; EC 2.3.2.31]
- 121409172: mitofusin-2-like [K06030; EC 3.6.5.-]
- rhot1 (121422254): mitochondrial Rho GTPase 1-A-like isoform X1 [K07870; EC 3.6.5.-]
- 121415006: tripartite motif containing 13-like [K02927]
- uba52 (121420278): ubiquitin [K02927]
- rps27a (121418982): ubiquitin-40S ribosomal protein S27a [K02977]
- 121430485: E3 ubiquitin-protein ligase TRIM31-like [K02977]
- 121415785: polyubiquitin-C [K08770]
- 121415894: LOW QUALITY PROTEIN: polyubiquitin-C-like [K08770]
- 121410553: tax1-binding protein 1 homolog isoform X1 [K21347]
- sqstm1 (121413780): sequestosome-1-like [K14381]
- nbr1 (121423991): next to BRCA1 gene 1 protein-like [K17987]
- 121410115: serine/threonine-protein kinase TBK1-like [K05410; EC 2.7.11.10]
- 121411803: inhibitor of nuclear factor kappa-B kinase subunit epsilon-like [K05410; EC 2.7.11.10]
- 121408331: gamma-aminobutyric acid receptor-associated protein-like 2 [K08341]
- 121409512: gamma-aminobutyric acid receptor-associated protein-like 2 [K08341]
- gabarap (121427391): gamma-aminobutyric acid receptor-associated protein [K08341]
- 121417221: microtubule-associated proteins 1A/1B light chain 3B-like [K10435]
- map1lc3c (121418945): microtubule-associated proteins 1A/1B light chain 3C-like [K10435]
- becn1 (121425278): beclin-1-like [K08334]
- usp8 (121411341): ubiquitin carboxyl-terminal hydrolase 8-like [K11839; EC 3.4.19.12]
- 121408850: ubiquitin carboxyl-terminal hydrolase 30-like [K11851; EC 3.4.19.12]
- 121405814: LOW QUALITY PROTEIN: anti-apoptotic protein NR13-like [K04570]
- 121415190: bcl-2-like protein 2 [K04570]
- 121408665: serine/threonine-protein phosphatase PGAM5, mitochondrial-like isoform X1 [K15637; EC 3.1.3.16]
- 121408681: serine/threonine-protein phosphatase PGAM5, mitochondrial-like isoform X1 [K15637; EC 3.1.3.16]
- 121407264: casein kinase II subunit alpha-like isoform X1 [K03097; EC 2.7.11.1]
- 121407326: casein kinase II subunit alpha-like [K03097; EC 2.7.11.1]
- 121428621: casein kinase II subunit beta [K03115]
- 121430675: tyrosine-protein kinase SRK2-like [K05704; EC 2.7.10.2]
- 121430693: tyrosine-protein kinase SRK2-like [K05704; EC 2.7.10.2]
- 121429801: FUN14 domain-containing protein 1-like [K17986]
- 121424676: BCL2/adenovirus E1B 19 kDa protein-interacting protein 3-like [K15464]
- fkbp8 (121415347): peptidyl-prolyl cis-trans isomerase FKBP8-like [K09574; EC 5.2.1.8]
- samm50 (121421432): sorting and assembly machinery component 50 homolog B-like [K07277]
- phb2 (121427426): prohibitin-2-like [K17081]
- mtx2 (121410341): metaxin-2-like [K17776]
- mtx1 (121416206): metaxin-1-like [K17776]
- 121424924: eukaryotic translation initiation factor 2-alpha kinase 3-like [K08860; EC 2.7.11.1]
- 121430679: eukaryotic translation initiation factor 2 subunit 1-like [K03237]
- 121431807: stress-activated protein kinase JNK-like isoform X1 [K04440; EC 2.7.11.24]
- 121423647: transcription factor AP-1-like [K04448]
- 121417405: GTPase HRas [K07827]
- 121417410: GTPase HRas [K07827]
- 121426070: ras-related protein M-Ras-like [K07831]
- 121426202: ras-related protein M-Ras-like [K07831]
- rras2 (121405824): ras-related protein R-Ras2-like [K07830]
- 121418593: hypoxia-inducible factor 1-alpha-like [K08268]
- 121414406: forkhead box protein O1-like [K09408]
- 121414466: forkhead box protein O1-like [K09408]
- 121410498: transcription factor EC-like isoform X1 [K09105]
- 121408980: rab5 GDP/GTP exchange factor-like isoform X1 [K20131]
- 121424059: ras-related protein Rab-5B-like [K07888]
- 121405920: protein SAND-like [K20195]
- ccz1b (121422984): vacuolar fusion protein CCZ1 homolog [K27045]
- 121410517: ras-related protein Rab-7a-like [K07897; EC 3.6.5.2]
- tbc1d15 (121405788): LOW QUALITY PROTEIN: TBC1 domain family member 15-like [K20168]
- 121413913: TBC1 domain family member 15-like isoform X1 [K20168]
- fis1 (121429893): mitochondrial fission 1 protein-like isoform X1 [K17969]
- 121426082: autophagy-related protein 9A-like [K17907]
- 121426275: autophagy-related protein 9A-like [K17907]
- opa1 (121427646): dynamin-like 120 kDa protein, mitochondrial isoform X1 [K17079; EC 3.6.5.5]
- 121423424: transitional endoplasmic reticulum ATPase-like [K13525]

The pathway described above: Mitophagy - animal - Lytechinus variegatus (green sea urchin)
KEGG pathway lvg04137
Class: Cellular Processes > Transport and catabolism
